7,8-dihydroneopterin triphosphate biosynthesis in Hathewaya proteolytica DSM 3090

Class: Cofactor biosynthesis. Proteins placed by automatic annotation (unreviewed entries).

Sub-pathway: 7,8-dihydroneopterin triphosphate from GTP
Step 1 of 1: GTP cyclohydrolase I (EC 3.5.4.16). Genes: folE (SAMN02745248_01289, A0A1M6N6S5)
  GTP + H2O = 7,8-dihydroneopterin 3'-triphosphate + formate + H(+) [RHEA:17473]
